# Histidine metabolism - Phascolarctobacterium faecium
KEGG pathway pfac00340
Organism: Phascolarctobacterium faecium (Prokaryotes > Bacteria > other Bacillota > Phascolarctobacterium)
The steps and any description are KEGG's general ones. This genome's genes are matched to them by orthology.
Class: Metabolism > Amino acid metabolism

[Histidine biosynthesis, PRPP => histidine (module M00026, complete in this genome)]
(1) 5-Phospho-alpha-D-ribose 1-diphosphate <=> 1-(5-Phospho-D-ribosyl)-ATP. 1-(5-Phospho-D-ribosyl)-ATP + Diphosphate <=> ATP + 5-Phospho-alpha-D-ribose 1-diphosphate (R01071, EC 2.4.2.17). Catalysed by ATP phosphoribosyltransferase: hisG (PFJ30894_00664); ATP phosphoribosyltransferase regulatory subunit: hisZ (PFJ30894_00663).
(2) 1-(5-Phospho-D-ribosyl)-ATP => Phosphoribosyl-AMP. 1-(5-Phospho-D-ribosyl)-ATP + H2O <=> Phosphoribosyl-AMP + Diphosphate (R04035, EC 3.6.1.31). Catalysed by phosphoribosyl-AMP cyclohydrolase / phosphoribosyl-ATP pyrophosphohydrolase: hisE (PFJ30894_00671).
(3) Phosphoribosyl-AMP => 5-(5-Phospho-D-ribosylaminoformimino)-1-(5-phosphoribosyl)-imidazole-4-carboxamide. Phosphoribosyl-AMP + H2O <=> 5-(5-Phospho-D-ribosylaminoformimino)-1-(5-phosphoribosyl)-imidazole-4-carboxamide (R04037, EC 3.5.4.19). Catalysed by phosphoribosyl-AMP cyclohydrolase / phosphoribosyl-ATP pyrophosphohydrolase: hisE.
(4) 5-(5-Phospho-D-ribosylaminoformimino)-1-(5-phosphoribosyl)-imidazole-4-carboxamide <=> N-(5'-Phospho-D-1'-ribulosylformimino)-5-amino-1-(5''-phospho-D-ribosyl)-4-imidazolecarboxamide (R04640, EC 5.3.1.16). Catalysed by phosphoribosylformimino-5-aminoimidazole carboxamide ribotide isomerase: hisA (PFJ30894_00669).
(5) N-(5'-Phospho-D-1'-ribulosylformimino)-5-amino-1-(5''-phospho-D-ribosyl)-4-imidazolecarboxamide => D-erythro-1-(Imidazol-4-yl)glycerol 3-phosphate. N-(5'-Phospho-D-1'-ribulosylformimino)-5-amino-1-(5''-phospho-D-ribosyl)-4-imidazolecarboxamide + L-Glutamine <=> D-erythro-1-(Imidazol-4-yl)glycerol 3-phosphate + 1-(5'-Phosphoribosyl)-5-amino-4-imidazolecarboxamide + L-Glutamate (R04558, EC 4.3.2.10). Catalysed by imidazole glycerol-phosphate synthase subunit HisF: hisF (PFJ30894_00670); imidazole glycerol-phosphate synthase subunit HisH: hisH1 (PFJ30894_00668).
(6) D-erythro-1-(Imidazol-4-yl)glycerol 3-phosphate => 3-(Imidazol-4-yl)-2-oxopropyl phosphate. D-erythro-1-(Imidazol-4-yl)glycerol 3-phosphate <=> 3-(Imidazol-4-yl)-2-oxopropyl phosphate + H2O (R03457, EC 4.2.1.19). Catalysed by imidazoleglycerol-phosphate dehydratase: hisB (PFJ30894_00667).
(7) 3-(Imidazol-4-yl)-2-oxopropyl phosphate <=> L-Histidinol phosphate. L-Histidinol phosphate + 2-Oxoglutarate <=> 3-(Imidazol-4-yl)-2-oxopropyl phosphate + L-Glutamate (R03243, EC 2.6.1.9). Catalysed by histidinol-phosphate aminotransferase: hisC2 (PFJ30894_00666).
(8) L-Histidinol phosphate => L-Histidinol. L-Histidinol phosphate + H2O <=> L-Histidinol + Orthophosphate (R03013, EC 3.1.3.15). Catalysed by histidinol-phosphatase (PHP family): hisK (PFJ30894_00478).
(9) L-Histidinol => L-Histidinal. L-Histidinol + NAD+ <=> L-Histidinal + NADH + H+ (R03012, EC 1.1.1.23). Catalysed by histidinol dehydrogenase: hisD (PFJ30894_00665).
(10) L-Histidinal => L-Histidine. L-Histidinal + H2O + NAD+ <=> L-Histidine + NADH + H+ (R01163, EC 1.1.1.23). Catalysed by histidinol dehydrogenase: hisD.

[Further reactions]
* Imidazole-4-acetaldehyde => Imidazole-4-acetate. Imidazole-4-acetaldehyde + NAD+ + H2O <=> Imidazole-4-acetate + NADH + H+ (R04065, EC 1.2.1.3). Catalysed by aldehyde dehydrogenase (NAD+): aldA (PFJ30894_02036).

[Compounds on the reference map, across all species]
L-Glutamate; 2-Oxoglutarate; L-Aspartate; 5-Phospho-alpha-D-ribose 1-diphosphate; L-Histidine; Carnosine; Histamine; N-Formimino-L-glutamate; Urocanate; L-Histidinol; N-Formyl-L-aspartate; N-Formyl-L-glutamate; L-Histidinol phosphate; N(pi)-Methyl-L-histidine; beta-Alanyl-N(pi)-methyl-L-histidine; 3-(Imidazol-4-yl)-2-oxopropyl phosphate; L-Histidinal; 1-(5-Phospho-D-ribosyl)-ATP; Phosphoribosyl-AMP; Imidazole-4-acetate; Imidazol-5-yl-pyruvate; N-Formimino-L-aspartate; 4-Imidazolone-5-propanoate; 1-(5-Phosphoribosyl)imidazole-4-acetate; D-erythro-1-(Imidazol-4-yl)glycerol 3-phosphate; 1-(5'-Phosphoribosyl)-5-amino-4-imidazolecarboxamide; 5-(5-Phospho-D-ribosylaminoformimino)-1-(5-phosphoribosyl)-imidazole-4-carboxamide; N-(5'-Phospho-D-1'-ribulosylformimino)-5-amino-1-(5''-phospho-D-ribosyl)-4-imidazolecarboxamide; N-Methylhistamine; Imidazole-4-acetaldehyde; (1-Ribosylimidazole)-4-acetate; 4-Imidazolone-5-acetate; 4-(beta-Acetylaminoethyl)imidazole; Hydantoin-5-propionate; Imidazole lactate; Ergothioneine; Thiourocanic acid; 4-Oxoglutaramate; Hercynine; Methylimidazole acetaldehyde; Methylimidazoleacetic acid; N-Carbamyl-L-glutamate; Isoglutamine; Formylisoglutamine; Dihydrourocanate; S-(Hercyn-2-yl)-L-cysteine S-oxide; gamma-L-Glutamyl-S-(hercyn-2-yl)-L-cysteine S-oxide

[Modules complete in this genome]
* Histidine biosynthesis, PRPP => histidine (M00026)

[Related pathways]
* Pentose phosphate pathway; Purine metabolism; Alanine, aspartate and glutamate metabolism
